Pathway: Protein export - Allobaculum mucilyticum
KEGG pathway amuo03060
Organism: Allobaculum mucilyticum (Prokaryotes > Bacteria > other Bacillota > Allobaculum)
Projected from a reference pathway through KEGG orthologs, so not all of it need apply to this organism.
Class: Genetic Information Processing > Folding, sorting and degradation

[Genes]
  secY (KWG62_08170): preprotein translocase subunit SecY [K03076]
  secE (KWG62_11580): preprotein translocase subunit SecE [K03073]
  secG (KWG62_11605): preprotein translocase subunit SecG [K03075]
  yidC (KWG62_06305): membrane protein insertase YidC [K03217]
  secA (KWG62_04490): preprotein translocase subunit SecA [K03070; EC 7.4.2.8]
  ffh (KWG62_10375): signal recognition particle protein [K03106; EC 3.6.5.4]
  ffs (KWG62_06240): signal recognition particle sRNA small type [K01983]
  ftsY (KWG62_10710): signal recognition particle-docking protein FtsY [K03110]
  lepB (KWG62_05945): signal peptidase I [K03100; EC 3.4.21.89]
  lepB (KWG62_10425): signal peptidase I [K03100; EC 3.4.21.89]
  lspA (KWG62_10950): signal peptidase II [K03101; EC 3.4.23.36]
